Cysteine biosynthesis in Shouchella clausii DSM 8716

Genome GCF_002250115.1 (Bacilli); 7 of 8 orthologous groups present.

- MET3, Sulfate adenylyltransferase small subunit (COG2046; EC 2.7.7.4): BC8716_RS03290 (WP_094423919.1, 372 aa)
  sulfate + ATP + H(+) = adenosine 5'-phosphosulfate + diphosphate
- CysC, Adenylylsulfate kinase (COG0529; EC 2.7.1.25): BC8716_RS03280 (WP_094423917.1, 202 aa)
  adenosine 5'-phosphosulfate + ATP = 3'-phosphoadenylyl sulfate + ADP + H(+)
- CysH, Phosphoadenylyl sulfate (PAPS) reductase (COG0175; EC 1.8.4.8): BC8716_RS03295 (WP_169715992.1, 234 aa)
  [thioredoxin]-disulfide + sulfite + adenosine 3',5'-bisphosphate + 2 H(+) = [thioredoxin]-dithiol + 3'-phosphoadenylyl sulfate
- CysJ, Sulfite reductase alpha subunit (flavoprotein) (COG0369; EC 1.8.1.2): BC8716_RS03260 (WP_094423913.1, 608 aa)
  hydrogen sulfide + 3 NADP(+) + 3 H2O = sulfite + 3 NADPH + 4 H(+)
- CysI, Sulfite reductase beta subunit (hemoprotein) (COG0155; EC 1.8.1.2): BC8716_RS03255 (WP_094423912.1, 573 aa)
  hydrogen sulfide + 3 NADP(+) + 3 H2O = sulfite + 3 NADPH + 4 H(+)
- CysE, Serine acetyltransferase (COG1045; EC 2.3.1.30): BC8716_RS05835 (WP_095328038.1, 221 aa)
  L-serine + acetyl-CoA = O-acetyl-L-serine + CoA
- CysK, Cysteine synthase (COG0031; EC 2.5.1.47): BC8716_RS06005 (WP_094424323.1, 312 aa), BC8716_RS13695 (WP_094426512.1, 310 aa), BC8716_RS18535 (WP_094428114.1, 308 aa)
  O-acetyl-L-serine + hydrogen sulfide = L-cysteine + acetate
Not found in this genome: CysN (COG2895)
